A KEGG organism pathway
Organism: Croceimicrobium hydrocarbonivorans (Prokaryotes > Bacteria > Bacteroidota > Croceimicrobium)
Genes are placed on KEGG's reference pathway by orthology. The organism may not use every step.

Reaction sequence 1 (genes listed for only part of it):
1. CO2 + D-Ribulose 1,5-bisphosphate => 3-Phospho-D-glycerate. Reaction R00024. No gene is listed for this step.
2. 3-Phospho-D-glycerate => 3-Phospho-D-glyceroyl phosphate. ATP + 3-Phospho-D-glycerate <=> ADP + 3-Phospho-D-glyceroyl phosphate (R01512, EC 2.7.2.3). Catalysed by phosphoglycerate kinase: H4K34_08400.
3. 3-Phospho-D-glyceroyl phosphate => D-Glyceraldehyde 3-phosphate. D-Glyceraldehyde 3-phosphate + Orthophosphate + NAD+ <=> 3-Phospho-D-glyceroyl phosphate + NADH + H+ (R01061, EC 1.2.1.12). Catalysed by glyceraldehyde 3-phosphate dehydrogenase (phosphorylating): gap (H4K34_01250), gap (H4K34_07205), H4K34_14685.
4. D-Glyceraldehyde 3-phosphate <=> Glycerone phosphate (R01015, EC 5.3.1.1). Catalysed by triosephosphate isomerase (TIM): H4K34_02460.
5. D-Glyceraldehyde 3-phosphate + Glycerone phosphate => D-Fructose 1,6-bisphosphate. D-Fructose 1,6-bisphosphate <=> Glycerone phosphate + D-Glyceraldehyde 3-phosphate (R01068, EC 4.1.2.13). Catalysed by fructose-bisphosphate aldolase, class I: H4K34_03225.
6. D-Fructose 1,6-bisphosphate => D-Fructose 6-phosphate. D-Fructose 1,6-bisphosphate + H2O <=> D-Fructose 6-phosphate + Orthophosphate (R00762, EC 3.1.3.11). Catalysed by fructose-1,6-bisphosphatase I: fbp (H4K34_03965).
7. D-Fructose 6-phosphate + D-Glyceraldehyde 3-phosphate <=> D-Erythrose 4-phosphate + D-Xylulose 5-phosphate (R01067, EC 2.2.1.1). Catalysed by transketolase: H4K34_14280, H4K34_14290.
8. D-Erythrose 4-phosphate + Glycerone phosphate => Sedoheptulose 1,7-bisphosphate. Sedoheptulose 1,7-bisphosphate <=> Glycerone phosphate + D-Erythrose 4-phosphate (R01829, EC 4.1.2.13). Catalysed by fructose-bisphosphate aldolase, class I: H4K34_03225.
9. From the product of step 7: D-Erythrose 4-phosphate + D-Fructose 6-phosphate => Sedoheptulose 7-phosphate + D-Glyceraldehyde 3-phosphate. Sedoheptulose 7-phosphate + D-Glyceraldehyde 3-phosphate <=> D-Erythrose 4-phosphate + D-Fructose 6-phosphate (R08575, EC 2.2.1.2). Catalysed by transaldolase: fsa (H4K34_16760).
10. From the product of step 8: Sedoheptulose 1,7-bisphosphate => Sedoheptulose 7-phosphate. Reaction R01845. No gene is listed for this step.
11. Sedoheptulose 7-phosphate + D-Glyceraldehyde 3-phosphate <=> D-Ribose 5-phosphate + D-Xylulose 5-phosphate (R01641, EC 2.2.1.1). Catalysed by transketolase: H4K34_14280, H4K34_14290.
12. D-Ribose 5-phosphate <=> D-Ribulose 5-phosphate (R01056, EC 5.3.1.6). Catalysed by ribose 5-phosphate isomerase B: rpiB (H4K34_08290).
13. From the product of step 11: D-Xylulose 5-phosphate => D-Ribulose 5-phosphate. D-Ribulose 5-phosphate <=> D-Xylulose 5-phosphate (R01529, EC 5.1.3.1). Catalysed by ribulose-phosphate 3-epimerase: H4K34_03250.
14. D-Ribulose 5-phosphate => D-Ribulose 1,5-bisphosphate. Reaction R01523. No gene is listed for this step.

Further reactions:
Oxaloacetate => (S)-Malate. (S)-Malate + NAD+ <=> Oxaloacetate + NADH + H+ (R00342, EC 1.1.1.37). Catalysed by malate dehydrogenase: mdh (H4K34_15410).
Oxaloacetate => Phosphoenolpyruvate. ATP + Oxaloacetate <=> ADP + Phosphoenolpyruvate + CO2 (R00341, EC 4.1.1.49). Catalysed by phosphoenolpyruvate carboxykinase (ATP): pckA (H4K34_13535).
(S)-Malate <=> Pyruvate + CO2. (S)-Malate + NADP+ <=> Pyruvate + CO2 + NADPH + H+ (R00216, EC 1.1.1.40). Catalysed by malate dehydrogenase (oxaloacetate-decarboxylating)(NADP+): H4K34_06285.

The pathway described above: Carbon fixation in photosynthetic organisms - Croceimicrobium hydrocarbonivorans
KEGG pathway chyd00710
Class: Metabolism > Energy metabolism
